DTDP-L-rhamnose biosynthesis in Pseudomonas thivervalensis

Class: Carbohydrate biosynthesis. Proteins placed by automatic annotation (unreviewed entries).

Member: dTDP-4-dehydrorhamnose 3,5-epimerase (EC 5.1.3.13). Genes: rfbC (CEQ51_18710, A0A2Z4ZU83)
  dTDP-4-dehydro-6-deoxy-alpha-D-glucose = dTDP-4-dehydro-beta-L-rhamnose [RHEA:16969]
Member: dTDP-4-dehydrorhamnose reductase (EC 1.1.1.133). Genes: rfbD (CEQ51_18715, A0A2Z4ZEG0), CEQ51_25205 (A0A2Z4ZYI4)
  dTDP-beta-L-rhamnose + NADP(+) = dTDP-4-dehydro-beta-L-rhamnose + NADPH + H(+) [RHEA:21796]
